Cyanoamino acid metabolism - Brevibacillus laterosporus
KEGG pathway blr00460
Organism: Brevibacillus laterosporus (Prokaryotes > Bacteria > Bacilli > Brevibacillus)
Genes are placed on KEGG's reference pathway by orthology. The organism may not use every step.
Class: Metabolism > Metabolism of other amino acids

Reactions:
* Hydrogen cyanide => Ammonia. Hydrogen cyanide + 2 H2O <=> Ammonia + Formate (R00152, EC 3.5.5.-). Catalysed by cyanide dihydratase: BRLA_c029490.
* L-Asparagine => L-Aspartate. L-Asparagine + H2O <=> L-Aspartate + Ammonia (R00485, EC 3.5.1.1). Catalysed by L-asparaginase: BRLA_c018660.
* Glycine <=> L-Serine. 5,10-Methylenetetrahydrofolate + Glycine + H2O <=> Tetrahydrofolate + L-Serine (R00945, EC 2.1.2.1). Catalysed by glycine hydroxymethyltransferase: BRLA_c044450.
